UMP biosynthesis via de novo pathway in Agromyces hippuratus

Class: Pyrimidine metabolism. Proteins placed by automatic annotation (unreviewed entries).

Sub-pathway: (S)-dihydroorotate from bicarbonate
Step 1 of 3: carbamoyl-phosphate synthase (glutamine-hydrolyzing) (EC 6.3.5.5); glutaminase (EC 3.5.1.2). Genes: carA (BJY17_000898, A0A852X1Z8)
  hydrogencarbonate + L-glutamine + 2 ATP + H2O = carbamoyl phosphate + L-glutamate + 2 ADP + phosphate + 2 H(+) [RHEA:18633]
  L-glutamine + H2O = L-glutamate + NH4(+) [RHEA:15889]
Step 1 of 3: carbamoyl-phosphate synthase (glutamine-hydrolyzing) (EC 6.3.5.5); carbamoyl-phosphate synthase (ammonia) (EC 6.3.4.16). Genes: carB (BJY17_000897, A0A852WV32)
  hydrogencarbonate + L-glutamine + 2 ATP + H2O = carbamoyl phosphate + L-glutamate + 2 ADP + phosphate + 2 H(+) [RHEA:18633]
  hydrogencarbonate + NH4(+) + 2 ATP = carbamoyl phosphate + 2 ADP + phosphate + 2 H(+) [RHEA:18029]
Step 2 of 3: aspartate carbamoyltransferase (EC 2.1.3.2). Genes: pyrB (BJY17_000901, A0A852WYH8)
  carbamoyl phosphate + L-aspartate = N-carbamoyl-L-aspartate + phosphate + H(+) [RHEA:20013]
Step 3 of 3: dihydroorotase (EC 3.5.2.3). Genes: pyrC (BJY17_000900, A0A852WW21)
  (S)-dihydroorotate + H2O = N-carbamoyl-L-aspartate + H(+) [RHEA:24296]

Sub-pathway: orotate from (S)-dihydroorotate (quinone route)
Step 1 of 1: dihydroorotate dehydrogenase (quinone) (EC 1.3.5.2). Genes: pyrD (BJY17_000480, A0A852WUT2)
  (S)-dihydroorotate + a quinone = orotate + a quinol [RHEA:30187]

Sub-pathway: UMP from orotate
Step 1 of 2: orotate phosphoribosyltransferase (EC 2.4.2.10). Genes: pyrE (BJY17_002212, A0A852X674)
  orotidine 5'-phosphate + diphosphate = orotate + 5-phospho-alpha-D-ribose 1-diphosphate [RHEA:10380]
Step 2 of 2: orotidine-5'-phosphate decarboxylase (EC 4.1.1.23). Genes: BJY17_000896 (A0A852WQ76)
  orotidine 5'-phosphate + H(+) = UMP + CO2 [RHEA:11596]
